Organism: Arabidopsis thaliana

Ligands in cell-cell communication lists:
- ANN5 (Annexin D5): listed by PlantPhoneDB; from orthologs
- ARF2-A (ADP-ribosylation factor 2-A): listed by PlantPhoneDB; from orthologs
- ARFA1D: listed by PlantPhoneDB; from orthologs
- AT1G13230: listed by PlantPhoneDB; from orthologs
- AT1G23410: listed by PlantPhoneDB; from orthologs
- AT2G36170: listed by PlantPhoneDB; from orthologs
- ATGSTF13: listed by PlantPhoneDB; from orthologs
- DRT100 (DNA damage-repair/toleration protein DRT100): listed by PlantPhoneDB; from orthologs
- FLR1 (Leucine-rich repeat protein FLOR 1): listed by PlantPhoneDB; from orthologs
- GP ALPHA 1: listed by PlantPhoneDB; from orthologs
- GSTF10 (Glutathione S-transferase F10): listed by PlantPhoneDB; from orthologs
- GSTF11 (Glutathione S-transferase F11): listed by PlantPhoneDB; from orthologs
- GSTF12 (Glutathione S-transferase F12): listed by PlantPhoneDB; from orthologs
- GSTF14 (Glutathione S-transferase F14): listed by PlantPhoneDB; from orthologs
- GSTF2 (Glutathione S-transferase F2): listed by PlantPhoneDB; from orthologs
- GSTF3 (Glutathione S-transferase F3): listed by PlantPhoneDB; from orthologs
- GSTF4 (Glutathione S-transferase F4): listed by PlantPhoneDB; from orthologs
- GSTF5 (Glutathione S-transferase F5): listed by PlantPhoneDB; from orthologs
- GSTF6 (Glutathione S-transferase F6): listed by PlantPhoneDB; from orthologs
- GSTF7 (Glutathione S-transferase F7): listed by PlantPhoneDB; from orthologs
- GSTF8 (Glutathione S-transferase F8, chloroplastic): listed by PlantPhoneDB; from orthologs
- GSTF9 (Glutathione S-transferase F9): listed by PlantPhoneDB; from orthologs
- HSP81-2: listed by PlantPhoneDB; from orthologs
- HSP81-3: listed by PlantPhoneDB; from orthologs
- HSP90.1: listed by PlantPhoneDB; from orthologs
- Hsp81.4: listed by PlantPhoneDB; from orthologs
- PGIP1 (Polygalacturonase inhibitor 1): listed by PlantPhoneDB; from orthologs
- PGIP2 (Polygalacturonase inhibitor 2): listed by PlantPhoneDB; from orthologs
- RLP16 (Putative receptor-like protein 16): listed by PlantPhoneDB; from orthologs
- RLP2 (Receptor-like protein 2): listed by PlantPhoneDB; from orthologs
- RLP29 (Receptor like protein 29): listed by PlantPhoneDB; from orthologs
- RLP3 (Receptor-like protein 3): listed by PlantPhoneDB; from orthologs
- RLP36 (Receptor-like protein 36): listed by PlantPhoneDB; from orthologs
- RLP43 (Receptor-like protein 43): listed by PlantPhoneDB; from orthologs
- SHD: listed by PlantPhoneDB; from orthologs
- TMM (Protein TOO MANY MOUTHS): listed by PlantPhoneDB; from orthologs
- UBQ1: listed by PlantPhoneDB; from orthologs
- UBQ10 (Polyubiquitin 10): listed by PlantPhoneDB; from orthologs
- UBQ11 (Polyubiquitin 11): listed by PlantPhoneDB; from orthologs
- UBQ14 (Polyubiquitin 14): listed by PlantPhoneDB; from orthologs
- UBQ3 (Polyubiquitin 3): listed by PlantPhoneDB; from orthologs
- UBQ5: listed by PlantPhoneDB; from orthologs
- UBQ6: listed by PlantPhoneDB; from orthologs
- UBQ9 (Polyubiquitin 9): listed by PlantPhoneDB; from orthologs

Receptor: WAKL2
Protein name: Wall-associated receptor kinase-like 2